One subsystem of EMBL GEMs Clostridium grantii DSM 8605, a genome-scale metabolic model of Clostridium grantii DSM 8605: 4 reactions and 5 genes.
The model file names no subsystems; reactions are grouped by the subsystem or pathway that their identifiers have in BiGG, VMH, KEGG or MetaCyc, so a group may be only a fragment of its pathway.

1. R R  butanediol dehydrogenase, EC 1.1.1.4
   NAD+ + R R 2 3 Butanediol <=> H+ + NADH + R Acetoin  (cytosol)
   Genes: WP_073337421.1

2. Butyrate kinase, EC 2.7.2.7
   ATP + Butyrate (n-C4:0) => ADP + Butanoyl phosphate  (cytosol)
   Genes: WP_073337428.1 or WP_073337714.1

3. Phosphate butyryltransferase, EC 2.3.1.19
   Butanoyl-CoA + Phosphate <=> CoA + Butanoyl phosphate  (cytosol)
   Genes: WP_073337713.1 or WP_073337774.1

4. HCO3 equilibration reaction, EC 4.2.1.1
   CO2 + H2O <=> H+ + Bicarbonate  (cytosol)
   Genes: none (spontaneous)

Genes: WP_073337421.1, WP_073337428.1, WP_073337714.1, WP_073337713.1, WP_073337774.1

Subsystem: Butanoate metabolism